Carbohydrate metabolism > nucleotide sugar biosynthesis > UDP-N-acetylglucosamine biosynthesis > salvage biosynthesis
Zea mays, MapMan bin assignment (MapMan store resource 537)

Identifier: 3.13.9.2
Parent bin: Carbohydrate metabolism > nucleotide sugar biosynthesis > UDP-N-acetylglucosamine biosynthesis
Child terms with annotated genes: Carbohydrate metabolism > nucleotide sugar biosynthesis > UDP-N-acetylglucosamine biosynthesis > salvage biosynthesis > N-acetylglucosamine kinase (3)

Carbohydrate metabolism > nucleotide sugar biosynthesis > UDP-N-acetylglucosamine biosynthesis > salvage biosynthesis > N-acetylglucosamine kinase (3):
LOC100283486 LOC100285773 LOC103644041
